MapMan bin: Coenzyme metabolism > iron-sulfur cluster assembly machinery > plastidial SUF system > assembly phase > SUF-BCD scaffold complex > component SUF-C
Species: Olea europaea
Database: MapMan bin assignment (PLAZA 5.0)
Identifier: 7.11.1.1.1.2
Parent bin: Coenzyme metabolism > iron-sulfur cluster assembly machinery > plastidial SUF system > assembly phase > SUF-BCD scaffold complex

Genes assigned to this bin (1):
- Oeu039396.1
